D-gluconate degradation in Heligmosomoides polygyrus

Class: Carbohydrate acid metabolism. Proteins placed by automatic annotation (unreviewed entries).

Member: gluconokinase (EC 2.7.1.12). Genes: A0A183FS46
  D-gluconate + ATP = 6-phospho-D-gluconate + ADP + H(+) [RHEA:19433]
